AGORA2 Facklamia hominis ACS 120 V Sch10: Fatty acid synthesis
Organism: Facklamia hominis ACS 120 V Sch10
71 reactions and 3 genes.

1. 3-oxoacyl-[acyl-carrier-protein] reductase (n-C10:0) (3OAR100), EC 1.1.1.100
   3-Oxodecanoyl-[acyl-carrier protein] + H+ + NADPH <-> (R)-3-Hydroxydecanoyl-[acyl-carrier protein] + NADP+  (cytosol)
   Genes: HMPREF9260_RS03565

2. 10-methyl-3-oxo-undecanoyl-ACPNADP+ oxidoreductase (3OAR10M11), EC 1.1.1.100
   10-methyl-3-oxo-undecanoyl-ACP + H+ + NADPH <-> 10-methyl-3-hydroxy-undecanoyl-ACP + NADP+  (cytosol)
   Genes: HMPREF9260_RS03565

3. 3-oxoacyl-[acyl-carrier-protein] reductase (n-C12:0) (3OAR120), EC 1.1.1.100
   3-Oxododecanoyl-[acyl-carrier protein] + H+ + NADPH <-> (R)-3-Hydroxydodecanoyl-[acyl-carrier protein] + NADP+  (cytosol)
   Genes: HMPREF9260_RS03565

4. 12-methyl-3-oxo-tridecanoyl-ACPNADP+ oxidoreductase (3OAR12M13), EC 1.1.1.100
   12-methyl-3-oxo-tridecanoyl-ACP + H+ + NADPH <-> 12-methyl-3-hydroxy-tridecanoyl-ACP + NADP+  (cytosol)
   Genes: HMPREF9260_RS03565

5. 3-oxoacyl-[acyl-carrier-protein] reductase (n-C14:0) (3OAR140), EC 1.1.1.100
   3-Oxotetradecanoyl-[acyl-carrier protein] + H+ + NADPH <-> (R)-3-Hydroxytetradecanoyl-[acyl-carrier protein] + NADP+  (cytosol)
   Genes: HMPREF9260_RS03565

6. 14-methyl-3-oxo-pentadecanoyl-ACPNADP+ oxidoreductase (3OAR14M15), EC 1.1.1.100
   14-methyl-3-oxo-pentadecanoyl-ACP + H+ + NADPH <-> 14-methyl-3-hydroxy-pentadecanoyl-ACP + NADP+  (cytosol)
   Genes: HMPREF9260_RS03565

7. 3-oxoacyl-[acyl-carrier-protein] reductase (n-C16:0) (3OAR160), EC 1.1.1.100
   3-Oxohexadecanoyl-[acyl-carrier protein] + H+ + NADPH <-> R-3-hydroxypalmitoyl-[acyl-carrier protein] + NADP+  (cytosol)
   Genes: HMPREF9260_RS03565

8. 3-oxoacyl-[acyl-carrier-protein] reductase (n-C18:0) (3OAR180), EC 1.1.1.100
   3-Oxooctadecanoyl-[acyl-carrier protein] + H+ + NADPH <-> (R)-3-Hydroxyoctadecanoyl-[acyl-carrier protein] + NADP+  (cytosol)
   Genes: HMPREF9260_RS03565

9. 3-oxoacyl-[acyl-carrier-protein] reductase (n-C4:0) (3OAR40), EC 1.1.1.100
   Acetoacetyl-ACP + H+ + NADPH <-> (3R)-3-Hydroxyacyl-[acyl-carrier protein] + NADP+  (cytosol)
   Genes: HMPREF9260_RS03565

10. 4-methyl-3-oxo-pentanoyl-ACPNADP+ oxidoreductase (3OAR4M5), EC 1.1.1.100
   4-methyl-3-oxo-pentanoyl-ACP + H+ + NADPH <-> 4-methyl-3-hydroxy-pentanoyl-ACP + NADP+  (cytosol)
   Genes: HMPREF9260_RS03565

11. 3-oxoacyl-[acyl-carrier-protein] reductase (n-C6:0) (3OAR60), EC 1.1.1.100
   3-Oxohexanoyl-[acyl-carrier protein] + H+ + NADPH <-> (R)-3-Hydroxyhexanoyl-[acyl-carrier protein] + NADP+  (cytosol)
   Genes: HMPREF9260_RS03565

12. 6-methyl-3-oxo-heptanoyl-ACPNADP+ oxidoreductase (3OAR6M7), EC 1.1.1.100
   6-methyl-3-oxo-heptanoyl-ACP + H+ + NADPH <-> 6-methyl-3-hydroxy-heptanoyl-ACP + NADP+  (cytosol)
   Genes: HMPREF9260_RS03565

13. 3-oxoacyl-[acyl-carrier-protein] reductase (n-C8:0) (3OAR80), EC 1.1.1.100
   3-Oxooctanoyl-[acyl-carrier protein] + H+ + NADPH <-> (R)-3-Hydroxyoctanoyl-[acyl-carrier protein] + NADP+  (cytosol)
   Genes: HMPREF9260_RS03565

14. 8-methyl-3-oxo-nonanoyl-ACPNADP+ oxidoreductase (3OAR8M9), EC 1.1.1.100
   8-methyl-3-oxo-nonanoyl-ACP + H+ + NADPH <-> 8-methyl-3-hydroxy-nonanoyl-ACP + NADP+  (cytosol)
   Genes: HMPREF9260_RS03565

15. 3-methylbutanoyl-ACPmalonyl-[acyl-carrier-protein] C-acyltransferase (decarboxylating) (3OAS3M4), EC 2.3.1.41
   3-methylbutanoyl-ACP,isovaleryl-ACP + H+ + Malonyl-[acyl-carrier protein] -> 5-methyl-3-oxo-hexanoyl-ACP + acyl carrier protein + CO2  (cytosol)

16. 5-methyl-3-oxo-hexanoyl-ACPNADP+ oxidoreductase (3OAR5M6), EC 1.1.1.100
   5-methyl-3-oxo-hexanoyl-ACP + H+ + NADPH <-> 5-methyl-3-hydroxy-hexanoyl-ACP + NADP+  (cytosol)
   Genes: HMPREF9260_RS03565

17. 5-methyl-3-hydroxy-hexanoyl-ACP hydro-lyase (3HAD5M6), EC 4.2.1.59
   5-methyl-3-hydroxy-hexanoyl-ACP -> 5-methyl-trans-hex-2-enoyl-ACP + H2O  (cytosol)

18. 5-methyl-trans-hex-2-enoyl-ACPNAD+ oxidoreductase (A-specific) (EAR5M6x), EC 1.3.1.9
   5-methyl-trans-hex-2-enoyl-ACP + H+ + NADH -> 5-methyl-hexanoyl-ACP + NAD+  (cytosol)

19. 5-methyl-hexanoyl-ACPmalonyl-[acyl-carrier-protein] C-acyltransferase (decarboxylating) (3OAS5M6), EC 2.3.1.41
   5-methyl-hexanoyl-ACP + H+ + Malonyl-[acyl-carrier protein] -> 7-methyl-3-oxo-octanoyl-ACP + acyl carrier protein + CO2  (cytosol)

20. 7-methyl-3-oxo-octanoyl-ACPNADP+ oxidoreductase (3OAR7M8), EC 1.1.1.100
   7-methyl-3-oxo-octanoyl-ACP + H+ + NADPH <-> 7-methyl-3-hydroxy-octanoyl-ACP + NADP+  (cytosol)
   Genes: HMPREF9260_RS03565

21. 7-methyl-3-hydroxy-octanoyl-ACP hydro-lyase (3HAD7M8), EC 4.2.1.59
   7-methyl-3-hydroxy-octanoyl-ACP -> 7-methyl-trans-oct-2-enoyl-ACP + H2O  (cytosol)

22. 7-methyl-trans-oct-2-enoyl-ACPNAD+ oxidoreductase (A-specific) (EAR7M8x), EC 1.3.1.9
   7-methyl-trans-oct-2-enoyl-ACP + H+ + NADH -> 7-methyl-octanoyl-ACP + NAD+  (cytosol)

23. 7-methyl-octanoyl-ACPmalonyl-[acyl-carrier-protein] C-acyltransferase (decarboxylating) (3OAS7M8), EC 2.3.1.41
   7-methyl-octanoyl-ACP + H+ + Malonyl-[acyl-carrier protein] -> 9-methyl-3-oxo-decanoyl-ACP + acyl carrier protein + CO2  (cytosol)

24. 9-methyl-3-oxo-decanoyl-ACPNADP+ oxidoreductase (3OAR9M10), EC 1.1.1.100
   9-methyl-3-oxo-decanoyl-ACP + H+ + NADPH <-> 9-methyl-3-hydroxy-decanoyl-ACP + NADP+  (cytosol)
   Genes: HMPREF9260_RS03565

25. 9-methyl-3-hydroxy-decanoyl-ACP hydro-lyase (3HAD9M10), EC 4.2.1.59
   9-methyl-3-hydroxy-decanoyl-ACP -> 9-methyl-trans-dec-2-enoyl-ACP + H2O  (cytosol)

26. 9-methyl-trans-dec-2-enoyl-ACPNAD+ oxidoreductase (A-specific) (EAR9M10x), EC 1.3.1.9
   9-methyl-trans-dec-2-enoyl-ACP + H+ + NADH -> 9-methyl-decanoyl-ACP + NAD+  (cytosol)

27. 9-methyl-decanoyl-ACPmalonyl-[acyl-carrier-protein] C-acyltransferase (decarboxylating) (3OAS9M10), EC 2.3.1.41
   9-methyl-decanoyl-ACP + H+ + Malonyl-[acyl-carrier protein] -> 11-methyl-3-oxo-dodecanoyl-ACP + acyl carrier protein + CO2  (cytosol)

28. 11-methyl-3-oxo-dodecanoyl-ACPNADP+ oxidoreductase (3OAR11M12), EC 1.1.1.100
   11-methyl-3-oxo-dodecanoyl-ACP + H+ + NADPH <-> 11-methyl-3-hydroxy-dodecanoyl-ACP + NADP+  (cytosol)
   Genes: HMPREF9260_RS03565

29. 11-methyl-3-hydroxy-dodecanoyl-ACP hydro-lyase (3HAD11M12), EC 4.2.1.59
   11-methyl-3-hydroxy-dodecanoyl-ACP -> 11-methyl-trans-dodec-2-enoyl-ACP + H2O  (cytosol)

30. 11-methyl-trans-dodec-2-enoyl-ACPNAD+ oxidoreductase (A-specific) (EAR11M12x), EC 1.3.1.9
   11-methyl-trans-dodec-2-enoyl-ACP + H+ + NADH -> 11-methyl-dodecanoyl-ACP + NAD+  (cytosol)

31. 11-methyl-dodecanoyl-ACPmalonyl-[acyl-carrier-protein] C-acyltransferase (decarboxylating) (3OAS11M12), EC 2.3.1.41
   11-methyl-dodecanoyl-ACP + H+ + Malonyl-[acyl-carrier protein] -> 13-methyl-3-oxo-tetra-decanoyl-ACP + acyl carrier protein + CO2  (cytosol)

32. 13-methyl-3-oxo-tetra-decanoyl-ACPNADP+ oxidoreductase (3OAR13M14), EC 1.1.1.100
   13-methyl-3-oxo-tetra-decanoyl-ACP + H+ + NADPH <-> 13-methyl-3-hydroxy-tetra-decanoyl-ACP + NADP+  (cytosol)
   Genes: HMPREF9260_RS03565

33. 13-methyl-3-hydroxy-tetra-decanoyl-ACP hydro-lyase (3HAD13M14), EC 4.2.1.59
   13-methyl-3-hydroxy-tetra-decanoyl-ACP -> 13-methyl-trans-tetra-dec-2-enoyl-ACP + H2O  (cytosol)

34. 13-methyl-trans-tetra-dec-2-enoyl-ACPNAD+ oxidoreductase (A-specific) (EAR13M14x), EC 1.3.1.9
   13-methyl-trans-tetra-dec-2-enoyl-ACP + H+ + NADH -> 13-methyl-tetra-decanoyl-ACP + NAD+  (cytosol)

35. 13-methyl-tetra-decanoyl-ACPmalonyl-[acyl-carrier-protein] C-acyltransferase (decarboxylating) (3OAS13M14), EC 2.3.1.41
   13-methyl-tetra-decanoyl-ACP + H+ + Malonyl-[acyl-carrier protein] -> 15-methyl-3-oxo-hexa-decanoyl-ACP + acyl carrier protein + CO2  (cytosol)

36. 15-methyl-3-oxo-hexa-decanoyl-ACPNADP+ oxidoreductase (3OAR15M16), EC 1.1.1.100
   15-methyl-3-oxo-hexa-decanoyl-ACP + H+ + NADPH <-> 15-methyl-3-hydroxy-hexa-decanoyl-ACP + NADP+  (cytosol)
   Genes: HMPREF9260_RS03565

37. 15-methyl-3-hydroxy-hexa-decanoyl-ACP hydro-lyase (3HAD15M16), EC 4.2.1.59
   15-methyl-3-hydroxy-hexa-decanoyl-ACP -> 15-methyl-trans-hexa-dec-2-enoyl-ACP + H2O  (cytosol)

38. 15-methyl-trans-hexa-dec-2-enoyl-ACPNAD+ oxidoreductase (A-specific) (EAR15M16x), EC 1.3.1.9
   15-methyl-trans-hexa-dec-2-enoyl-ACP + H+ + NADH -> 15-methyl-hexa-decanoyl-ACP + NAD+  (cytosol)

39. acyl-[acyl-carrier-protein] synthetase  (n-C14:1) (AACPS2), EC 6.2.1.20
   acyl carrier protein + ATP + tetradecenoate (n-C14:1) -> AMP + Diphosphate + cis-tetradec-7-enoyl-[acyl-carrier protein] (n-C14:1)  (cytosol)
   Genes: HMPREF9260_RS00950

40. acyl-[acyl-carrier-protein] synthetase  (n-C16:1) (AACPS4)
   acyl carrier protein + ATP + Hexadecenoate (n-C16:1) -> AMP + cis-hexadec-9-enoyl-[acyl-carrier protein] (n-C16:1) + Diphosphate  (cytosol)
   Genes: HMPREF9260_RS00950

41. acyl-[acyl-carrier-protein] synthetase  (n-C12:0) (AACPS7), EC 6.2.1.20
   acyl carrier protein + ATP + laurate -> AMP + Dodecanoyl-ACP (n-C12:0ACP) + Diphosphate  (cytosol)
   Genes: HMPREF9260_RS00950

42. acyl-[acyl-carrier-protein] synthetase  (n-C10:0) (AACPS8), EC 6.2.1.20
   acyl carrier protein + ATP + Decanoate (n-C10:0) -> AMP + Decanoyl-ACP (n-C10:0ACP) + Diphosphate  (cytosol)
   Genes: HMPREF9260_RS00950

43. 4-methyl-3-oxo-hexanoyl-ACPmalonyl-[acyl-carrier-protein] C-acyltransferase (decarboxylating) (3OAS4M3O6), EC 2.3.1.41
   2-methylbutanoyl-ACP,2-methylbutyryl-ACP + H+ + Malonyl-[acyl-carrier protein] -> 4-methyl-3-oxo-hexanoyl-ACP + acyl carrier protein + CO2  (cytosol)

44. 4-methyl-3-oxo-hexanoyl-ACPNADP+ oxidoreductase (3OAR4M6), EC 1.1.1.100
   4-methyl-3-oxo-hexanoyl-ACP + H+ + NADPH <-> 4-methyl-3-hydroxy-hexanoyl-ACP + NADP+  (cytosol)
   Genes: HMPREF9260_RS03565

45. 4-methyl-3-hydroxy-hexanoyl-ACP hydro-lyase (3HAD4M6), EC 4.2.1.59
   4-methyl-3-hydroxy-hexanoyl-ACP -> 4-methyl-trans-hex-2-enoyl-ACP + H2O  (cytosol)

46. 4-methyl-trans-hex-2-enoyl-ACPNAD+ oxidoreductase (A-specific) (EAR4M6x), EC 1.3.1.9
   4-methyl-trans-hex-2-enoyl-ACP + H+ + NADH -> 4-methyl-hexanoyl-ACP + NAD+  (cytosol)

47. 4-methyl-hexanoyl-ACPmalonyl-[acyl-carrier-protein] C-acyltransferase (decarboxylating) (3OAS4M6), EC 2.3.1.41
   4-methyl-hexanoyl-ACP + H+ + Malonyl-[acyl-carrier protein] -> 6-methyl-3-oxo-octanoyl-ACP + acyl carrier protein + CO2  (cytosol)

48. 6-methyl-3-oxo-octanoyl-ACPNADP+ oxidoreductase (3OAR6M8), EC 1.1.1.100
   6-methyl-3-oxo-octanoyl-ACP + H+ + NADPH <-> 6-methyl-3-hydroxy-octanoyl-ACP + NADP+  (cytosol)
   Genes: HMPREF9260_RS03565

49. 6-methyl-3-hydroxy-octanoyl-ACP hydro-lyase (3HAD6M8), EC 4.2.1.59
   6-methyl-3-hydroxy-octanoyl-ACP -> 6-methyl-trans-oct-2-enoyl-ACP + H2O  (cytosol)

50. 6-methyl-trans-oct-2-enoyl-ACPNAD+ oxidoreductase (A-specific) (EAR6M8x), EC 1.3.1.9
   6-methyl-trans-oct-2-enoyl-ACP + H+ + NADH -> 6-methyl-octanoyl-ACP + NAD+  (cytosol)

51. 6-methyl-octanoyl-ACPmalonyl-[acyl-carrier-protein] C-acyltransferase (decarboxylating) (3OAS6M8), EC 2.3.1.41
   6-methyl-octanoyl-ACP + H+ + Malonyl-[acyl-carrier protein] -> 8-methyl-3-oxo-decanoyl-ACP + acyl carrier protein + CO2  (cytosol)

52. 8-methyl-3-oxo-decanoyl-ACPNADP+ oxidoreductase (3OAR8M10), EC 1.1.1.100
   8-methyl-3-oxo-decanoyl-ACP + H+ + NADPH <-> 8-methyl-3-hydroxy-decanoyl-ACP + NADP+  (cytosol)
   Genes: HMPREF9260_RS03565

53. 8-methyl-3-hydroxy-decanoyl-ACP hydro-lyase (3HAD8M10), EC 4.2.1.59
   8-methyl-3-hydroxy-decanoyl-ACP -> 8-methyl-trans-dec-2-enoyl-ACP + H2O  (cytosol)

54. 8-methyl-trans-dec-2-enoyl-ACPNAD+ oxidoreductase (A-specific) (EAR8M10x), EC 1.3.1.9
   8-methyl-trans-dec-2-enoyl-ACP + H+ + NADH -> 8-methyl-decanoyl-ACP + NAD+  (cytosol)

55. 8-methyl-decanoyl-ACPmalonyl-[acyl-carrier-protein] C-acyltransferase (decarboxylating) (3OAS8M10), EC 2.3.1.41
   8-methyl-decanoyl-ACP + H+ + Malonyl-[acyl-carrier protein] -> 10-methyl-3-oxo-dodecanoyl-ACP + acyl carrier protein + CO2  (cytosol)

56. 10-methyl-3-oxo-dodecanoyl-ACPNADP+ oxidoreductase (3OAR10M12), EC 1.1.1.100
   10-methyl-3-oxo-dodecanoyl-ACP + H+ + NADPH <-> 10-methyl-3-hydroxy-dodecanoyl-ACP + NADP+  (cytosol)
   Genes: HMPREF9260_RS03565

57. 10-methyl-3-hydroxy-dodecanoyl-ACP hydro-lyase (3HAD10M12), EC 4.2.1.59
   10-methyl-3-hydroxy-dodecanoyl-ACP -> 10-methyl-trans-dodec-2-enoyl-ACP + H2O  (cytosol)

58. 10-methyl-trans-dodec-2-enoyl-ACPNAD+ oxidoreductase (A-specific) (EAR10M12x), EC 1.3.1.9
   10-methyl-trans-dodec-2-enoyl-ACP + H+ + NADH -> 10-methyl-dodecanoyl-ACP + NAD+  (cytosol)

59. 10-methyl-dodecanoyl-ACPmalonyl-[acyl-carrier-protein] C-acyltransferase (decarboxylating) (3OAS10M12), EC 2.3.1.41
   10-methyl-dodecanoyl-ACP + H+ + Malonyl-[acyl-carrier protein] -> 12-methyl-3-oxo-tetra-decanoyl-ACP + acyl carrier protein + CO2  (cytosol)

60. 12-methyl-3-oxo-tetra-decanoyl-ACPNADP+ oxidoreductase (3OAR12M14), EC 1.1.1.100
   12-methyl-3-oxo-tetra-decanoyl-ACP + H+ + NADPH <-> 12-methyl-3-hydroxy-tetra-decanoyl-ACP + NADP+  (cytosol)
   Genes: HMPREF9260_RS03565

61. 12-methyl-3-hydroxy-tetra-decanoyl-ACP hydro-lyase (3HAD12M14), EC 4.2.1.59
   12-methyl-3-hydroxy-tetra-decanoyl-ACP -> 12-methyl-trans-tetra-dec-2-enoyl-ACP + H2O  (cytosol)

62. 12-methyl-trans-tetra-dec-2-enoyl-ACPNAD+ oxidoreductase (A-specific) (EAR12M14x), EC 1.3.1.9
   12-methyl-trans-tetra-dec-2-enoyl-ACP + H+ + NADH -> 12-methyl-tetra-decanoyl-ACP + NAD+  (cytosol)

63. 12-methyl-tetra-decanoyl-ACPmalonyl-[acyl-carrier-protein] C-acyltransferase (decarboxylating) (3OAS12M14), EC 2.3.1.41
   12-methyl-tetra-decanoyl-ACP + H+ + Malonyl-[acyl-carrier protein] -> 14-methyl-3-oxo-hexa-decanoyl-ACP + acyl carrier protein + CO2  (cytosol)

64. 14-methyl-3-oxo-hexa-decanoyl-ACPNADP+ oxidoreductase (3OAR14M16), EC 1.1.1.100
   14-methyl-3-oxo-hexa-decanoyl-ACP + H+ + NADPH <-> 14-methyl-3-hydroxy-hexa-decanoyl-ACP + NADP+  (cytosol)
   Genes: HMPREF9260_RS03565

65. 14-methyl-3-hydroxy-hexa-decanoyl-ACP hydro-lyase (3HAD14M16), EC 4.2.1.59
   14-methyl-3-hydroxy-hexa-decanoyl-ACP -> 14-methyl-trans-hexa-dec-2-enoyl-ACP + H2O  (cytosol)

66. 14-methyl-trans-hexa-dec-2-enoyl-ACPNAD+ oxidoreductase (A-specific) (EAR14M16x), EC 1.3.1.9
   14-methyl-trans-hexa-dec-2-enoyl-ACP + H+ + NADH -> 14-methyl-hexa-decanoyl-ACP + NAD+  (cytosol)

67. acyl-CoA dehydrogenase (octanoyl-CoA), reversed (ACOAD3rev), EC 1.3.8.7, 1.3.8.8
   H+ + NADH + trans-Oct-2-enoyl-CoA -> NAD+ + Octanoyl-CoA (n-C8:0CoA)  (cytosol)
   Genes: HMPREF9260_RS06005

68. acyl-CoA dehydrogenase (decanoyl-CoA), reversed (ACOAD4rev), EC 1.3.8.7, 1.3.8.8
   trans-Dec-2-enoyl-CoA + H+ + NADH -> Decanoyl-CoA (n-C10:0CoA) + NAD+  (cytosol)
   Genes: HMPREF9260_RS06005

69. acyl-CoA dehydrogenase (dodecanoyl-CoA), reversed (ACOAD5rev), EC 1.3.8.7, 1.3.8.8
   trans-Dodec-2-enoyl-CoA + H+ + NADH -> Dodecanoyl-CoA (n-C12:0CoA) + NAD+  (cytosol)
   Genes: HMPREF9260_RS06005

70. acyl-CoA dehydrogenase (tetradecanoyl-CoA), reversed (ACOAD6rev), EC 1.3.8.7, 1.3.8.8
   H+ + NADH + trans-Tetradec-2-enoyl-CoA -> NAD+ + Tetradecanoyl-CoA (n-C14:0CoA)  (cytosol)
   Genes: HMPREF9260_RS06005

71. acyl-CoA dehydrogenase (hexadecanoyl-CoA), irreversible (ACOAD7i), EC 1.3.8.7, 1.3.8.8
   H+ + trans-Hexadec-2-enoyl-CoA + NADH -> NAD+ + Palmitoyl-CoA (n-C16:0CoA)  (cytosol)
   Genes: HMPREF9260_RS06005

Genes: HMPREF9260_RS03565, HMPREF9260_RS00950, HMPREF9260_RS06005